Or5h19
Organism: Mus musculus (translated from human by orthology)
Evidence: text mining, prediction, high-throughput screens or automatic expansion of pathway diagrams; not curated as such by hand
Identifier: E9QNM5

Text-mined or predicted regulation:
- Transcription factors without a cited paper, each regulates transcription of Or5h19: Ctcf, Egr1 [PAZAR, DoRothEA confidence D]